# Nucleotide metabolism > purines > extracellular ATP > adenine uptake transporter (AZG)

Organism: Lotus japonicus
Source: MapMan bin assignment (PLAZA 5.0)

Genes assigned to this bin (3):
- Lj1g0017117
- Lj1g0019480
- Lj1g0016251

Identifier: 6.1.6.5
Parent bin: Nucleotide metabolism > purines > extracellular ATP
